Pyrimidine metabolism in Salinisphaera shabanensis E1L3A
Subsystem of EMBL GEMs Salinisphaera shabanensis E1L3A, a genome-scale metabolic model of Salinisphaera shabanensis E1L3A. It holds 3 reactions and 1 gene.
The model file names no subsystems; reactions are grouped by the subsystem or pathway that their identifiers have in BiGG, VMH, KEGG or MetaCyc, so a group may be only a fragment of its pathway.

reaction | equation | compartment | EC | gene rule | PMID
DCTPD2: DCTP deaminase | CTP + H+ + H2O -> Ammonium + UTP | cytosol | 3.5.4.13 | WP_006915065.1 | -
ITCY: ITP:cytidine 5'-phosphotransferase | Cytidine + ITP -> CMP + H+ + IDP | cytosol | 2.7.1.48 | - | -
URIK3: Uridine kinase (ITP:Uridine) | ITP + Uridine -> H+ + IDP + UMP | cytosol | 2.7.1.48 | - | -